RNA processing > pre-RNA splicing > U2-type-intron-specific major spliceosome > U1/U2/U4/U5-associated Sm accessory ribonucleoprotein complex > component Sm-D1
Physcomitrium patens, MapMan bin assignment (MapMan store resource 542)

Identifier: 16.1.1.6.2
Parent bin: RNA processing > pre-RNA splicing > U2-type-intron-specific major spliceosome > U1/U2/U4/U5-associated Sm accessory ribonucleoprotein complex

Genes assigned to this bin (2):
- pp3c13_22270v3.1
- pp3c5_16280v3.1
